Organism: Homo sapiens

Components:
- ACOX3 (Peroxisomal acyl-coenzyme A oxidase 3, UniProt O15254)
- G6PD (Glucose-6-phosphate 1-dehydrogenase, UniProt P11413)
- FAM133A (Protein FAM133A, UniProt Q8N9E0)

hu.MAP: huMAP3_04857.1
Evidence: machine learning method evidence used in automatic assertion (ECO:0008004)

Complex: Predicted complex ACOX3-FAM133A-G6PD
Complex Portal accession: CPX-14100